2763670.3 (emmamglass/ProbioticsAndWomensHealth): Valine, leucine and isoleucine degradation
Organism: Coprococcus hominis (ex Arizal et al. 2022)
9 reactions and 4 genes.
The model file names no subsystems; reactions are grouped by the subsystem or pathway that their identifiers have in BiGG, VMH, KEGG or MetaCyc, so a group may be only a fragment of its pathway.
The model names genes by KEGG entries, such as acit:HPK19_05230. These are probably homologs, not this organism's own genes.

reaction | equation | compartment | EC | gene rule | PMID
rxn20619_c: Propionyl-Coa Carboxylase | Propionyl-CoA + ATP + H2CO3 -> D-methylmalonyl-CoA + ADP + Phosphate + H+ | cytosol | 6.4.1.3 | acit:HPK19_05230 | -
rxn27956_c: Isovaleryl-Coa Dehydrogenase | Isovaleryl-CoA + FAD <-> Dimethylacryloyl-CoA + FADH2 | cytosol | 1.3.8.4, 1.3.99.10, 1.3.99.3 | dalk:DSCA_58830 | -
rxn38055_c: Valine Transaminase | 2-Oxoglutarate + L-Valine <-> L-Glutamate + 3-Methyl-2-oxobutanoate | cytosol | 2.6.1.42, 2.6.1.6 | eel:EUBELI_01912 | -
rxn38053_c: Isoleucine Transaminase | L-Isoleucine + 2-Oxoglutarate <-> L-Glutamate + 3MOP | cytosol | 2.6.1.42 | eel:EUBELI_01912 | -
rxn38054_c: BRANCHED-CHAINAMINOTRANSFERLEU-RXN | L-Leucine + 2-Oxoglutarate <-> L-Glutamate + 4MOP | cytosol | 2.6.1.42, 2.6.1.6, 2.6.1.67 | eel:EUBELI_01912 | -
rxn35554_c: 3-methyl-2-oxobutanoate dehydrogenase, 4-Methyl-2-oxopentanoate transforming | 4MOP + TPP + H+ <-> 3-Methyl-1-hydroxybutyl-TPP + CO2 | cytosol | 1.2.4.4 | sfc:Spiaf_2502 | -
rxn35553_c: 3-methyl-2-oxobutanoate dehydrogenase, 3-Methyl-2-oxopentanoate transforming | TPP + H+ + 3MOP <-> 2-Methyl-1-hydroxybutyl-TPP + CO2 | cytosol | 1.2.4.4 | sfc:Spiaf_2502 | -
rxn35549_c: 3-methyl-2-oxobutanoate dehydrogenase | TPP + H+ + 3-Methyl-2-oxobutanoate <-> CO2 + 2-Methyl-1-hydroxypropyl-TPP | cytosol | 1.2.4.4 | sfc:Spiaf_2502 | -
rxn35551_c: 3-methyl-2-oxobutanoate dehydrogenase, 2-Methyl-1-hydroxypropyl-ThPP transforming | 2-Methyl-1-hydroxypropyl-TPP + Lipoamide <-> TPP + S-(2-Methylpropionyl)-dihydrolipoamide | cytosol | 1.2.4.4 | sfc:Spiaf_2502 | -

Genes: acit:HPK19_05230, dalk:DSCA_58830, sfc:Spiaf_2502, eel:EUBELI_01912